A KEGG organism pathway
Organism: Pseudooceanicola algae (Prokaryotes > Bacteria > Alphaproteobacteria > Pseudooceanicola)
Projected from a reference pathway through KEGG orthologs, so not all of it need apply to this organism.

[Reaction sequence 1]
Step 1: UMP <=> UDP. ATP + UMP <=> ADP + UDP (R00158, EC 2.7.4.22). Catalysed by uridylate kinase: pyrH (PSAL_007210).
Step 2: UDP <=> UTP. ATP + UDP <=> ADP + UTP (R00156, EC 2.7.4.6). Catalysed by nucleoside-diphosphate kinase: ndk (PSAL_009890).
Step 3: UTP => CTP. ATP + UTP + Ammonia <=> ADP + Orthophosphate + CTP (R00571, EC 6.3.4.2). Catalysed by CTP synthase: pyrG (PSAL_013710). Alternatively: ATP + UTP + L-Glutamine + H2O <=> ADP + Orthophosphate + CTP + L-Glutamate (R00573, EC 6.3.4.2). Catalysed by CTP synthase: pyrG.
Step 4: CTP <=> CDP. ATP + CDP <=> ADP + CTP (R00570, EC 2.7.4.6). Catalysed by nucleoside-diphosphate kinase: ndk.

[Reaction sequence 2]
Step 1: Uracil <=> 5,6-Dihydrouracil. 5,6-Dihydrouracil + NAD+ <=> Uracil + NADH + H+ (R00977, EC 1.3.1.1). Catalysed by dihydropyrimidine dehydrogenase (NAD+) subunit PreA: preA (PSAL_017540).
Step 2: 5,6-Dihydrouracil <=> 3-Ureidopropionate. 5,6-Dihydrouracil + H2O <=> 3-Ureidopropionate (R02269, EC 3.5.2.2). Catalysed by dihydropyrimidinase: dht (PSAL_014130).
Step 3: 3-Ureidopropionate => beta-Alanine. 3-Ureidopropionate + H2O <=> beta-Alanine + CO2 + Ammonia (R00905, EC 3.5.1.6). Catalysed by beta-ureidopropionase / N-carbamoyl-L-amino-acid hydrolase: hyuC (PSAL_014140), allC (PSAL_030750).
Step 4: New starting compound: Thymine <=> (R)-5,6-Dihydrothymine. (R)-5,6-Dihydrothymine + NAD+ <=> Thymine + NADH + H+ (R11026, EC 1.3.1.1). Catalysed by dihydropyrimidine dehydrogenase (NAD+) subunit PreA: preA.
Step 5: (R)-5,6-Dihydrothymine <=> (R)-3-Ureidoisobutyrate. (R)-5,6-Dihydrothymine + H2O <=> (R)-3-Ureidoisobutyrate (R03055, EC 3.5.2.2). Catalysed by dihydropyrimidinase: dht.
Step 6: (R)-3-Ureidoisobutyrate => (R)-3-Amino-2-methylpropanoate. (R)-3-Ureidoisobutyrate + H2O <=> (R)-3-Amino-2-methylpropanoate + CO2 + Ammonia (R04666, EC 3.5.1.6). Catalysed by beta-ureidopropionase / N-carbamoyl-L-amino-acid hydrolase: hyuC, allC.

[Reaction sequence 3]
Step 1: L-Glutamine => Carbamoyl phosphate. 2 ATP + L-Glutamine + HCO3- + H2O <=> 2 ADP + Orthophosphate + L-Glutamate + Carbamoyl phosphate (R00575, EC 6.3.5.5). Catalysed by carbamoyl-phosphate synthase large subunit: carB (PSAL_000590); carbamoyl-phosphate synthase small subunit: carA (PSAL_002820).
Step 2: Carbamoyl phosphate => N-Carbamoyl-L-aspartate. Carbamoyl phosphate + L-Aspartate <=> Orthophosphate + N-Carbamoyl-L-aspartate (R01397, EC 2.1.3.2). Catalysed by aspartate carbamoyltransferase catalytic subunit: pyrB (PSAL_019600).
Step 3: N-Carbamoyl-L-aspartate <=> (S)-Dihydroorotate. (S)-Dihydroorotate + H2O <=> N-Carbamoyl-L-aspartate (R01993, EC 3.5.2.3). Catalysed by dihydroorotase: pyrC_1 (PSAL_005370), pyrC_2 (PSAL_019620).
Step 4: (S)-Dihydroorotate <=> Orotate. (S)-Dihydroorotate + Quinone <=> Orotate + Hydroquinone (R01868, EC 1.3.5.2). Catalysed by dihydroorotate dehydrogenase: pyrD (PSAL_015930).
Step 5: Orotate + 5-Phospho-alpha-D-ribose 1-diphosphate <=> Orotidine 5'-phosphate. Orotidine 5'-phosphate + Diphosphate <=> Orotate + 5-Phospho-alpha-D-ribose 1-diphosphate (R01870, EC 2.4.2.10). Catalysed by orotate phosphoribosyltransferase: pyrE (PSAL_005360).
Step 6: Orotidine 5'-phosphate => UMP. Orotidine 5'-phosphate <=> UMP + CO2 (R00965, EC 4.1.1.23). Catalysed by orotidine-5'-phosphate decarboxylase: pyrF (PSAL_030820).

[Reaction sequence 4]
Step 1: UDP => dUDP. dUDP + Thioredoxin disulfide + H2O <=> Thioredoxin + UDP (R02018, EC 1.17.4.1). Catalysed by ribonucleoside-diphosphate reductase alpha chain: PSAL_010580, PSAL_018610.
Step 2: dUDP <=> dUTP. ATP + dUDP <=> ADP + dUTP (R02331, EC 2.7.4.6). Catalysed by nucleoside-diphosphate kinase: ndk.
Step 3: dUTP => dUMP. dUTP + H2O <=> dUMP + Diphosphate (R02100, EC 3.6.1.23). Catalysed by dUTP diphosphatase: dut (PSAL_000810).
Step 4: dUMP => dTMP. 5,10-Methylenetetrahydrofolate + dUMP + NADPH + H+ <=> Tetrahydrofolate + dTMP + NADP+ (R06613, EC 2.1.1.148). Catalysed by thymidylate synthase (FAD): thyX (PSAL_001030).
Step 5: dTMP => dTDP. ATP + dTMP <=> ADP + dTDP (R02094, EC 2.7.4.9). Catalysed by dTMP kinase: tmk (PSAL_034260).
Step 6: dTDP <=> dTTP. ATP + dTDP <=> ADP + dTTP (R02093, EC 2.7.4.6). Catalysed by nucleoside-diphosphate kinase: ndk.

[Reaction sequence 5]
Step 1: ADP => dADP. dADP + Thioredoxin disulfide + H2O <=> Thioredoxin + ADP (R02017, EC 1.17.4.1). Catalysed by ribonucleoside-diphosphate reductase alpha chain: PSAL_010580, PSAL_018610.
Step 2: dADP => dATP. ATP + dADP <=> ADP + dATP (R01137, EC 2.7.4.6). Catalysed by nucleoside-diphosphate kinase: ndk.
Step 3: New starting compound: GDP => dGDP. dGDP + Thioredoxin disulfide + H2O <=> GDP + Thioredoxin (R02019, EC 1.17.4.1). Catalysed by ribonucleoside-diphosphate reductase alpha chain: PSAL_010580, PSAL_018610.
Step 4: dGDP => dGTP. ATP + dGDP <=> ADP + dGTP (R01857, EC 2.7.4.6). Catalysed by nucleoside-diphosphate kinase: ndk.
Step 5: New starting compound: CDP => dCDP. dCDP + Thioredoxin disulfide + H2O <=> Thioredoxin + CDP (R02024, EC 1.17.4.1). Catalysed by ribonucleoside-diphosphate reductase alpha chain: PSAL_010580, PSAL_018610.
Step 6: dCDP <=> dCTP. ATP + dCDP <=> ADP + dCTP (R02326, EC 2.7.4.6). Catalysed by nucleoside-diphosphate kinase: ndk.
Step 7: New starting compound: UDP => dUDP. Reaction R02018 (PSAL_010580, PSAL_018610), as in step 1 of reaction sequence 4.
Step 8: dUDP <=> dUTP. Reaction R02331 (ndk), as in step 2 of reaction sequence 4.

[Further reactions]
* Uracil => (Z)-3-Ureidoacrylate peracid. Uracil + Reduced FMN + Oxygen <=> (Z)-3-Ureidoacrylate peracid + FMN (R09936, EC 1.14.99.46). Catalysed by flavin reductase: rutF (PSAL_015770).
* Uracil => UMP. UMP + Diphosphate <=> Uracil + 5-Phospho-alpha-D-ribose 1-diphosphate (R00966, EC 2.4.2.9). Catalysed by uracil phosphoribosyltransferase: upp (PSAL_016100).
* UMP => Uridine. UMP + H2O <=> Uridine + Orthophosphate (R00963, EC 3.1.3.5). Catalysed by 5'/3'-nucleotidase: surE (PSAL_005200); 5'-nucleotidase / UDP-sugar diphosphatase: yfkN_1 (PSAL_015910).
* Uracil <=> Pseudouridine 5'-phosphate. Uracil + D-Ribose 5-phosphate <=> Pseudouridine 5'-phosphate + H2O (R01055, EC 4.2.1.70). Catalysed by pseudouridylate synthase: psuG (PSAL_007920).
* dUMP => dUDP. ATP + dUMP <=> ADP + dUDP (R02098, EC 2.7.4.9). Catalysed by dTMP kinase: tmk.
* dUMP => Deoxyuridine. dUMP + H2O <=> Deoxyuridine + Orthophosphate (R02102, EC 3.1.3.5). Catalysed by 5'/3'-nucleotidase: surE; 5'-nucleotidase / UDP-sugar diphosphatase: yfkN_1.
* Deoxyuridine => dUMP. ATP + Deoxyuridine <=> ADP + dUMP (R02099, EC 2.7.1.21). Catalysed by thymidine kinase: tdk (PSAL_000560).
* Deoxyuridine <=> Uracil. Deoxyuridine + Orthophosphate <=> Uracil + 2-Deoxy-D-ribose 1-phosphate (R02484, EC 2.4.2.4). Catalysed by thymidine phosphorylase: deoA (PSAL_016130).
* dTMP => Thymidine. dTMP + H2O <=> Thymidine + Orthophosphate (R01569, EC 3.1.3.5). Catalysed by 5'/3'-nucleotidase: surE; 5'-nucleotidase / UDP-sugar diphosphatase: yfkN_1.
* Thymidine => dTMP. ATP + Thymidine <=> ADP + dTMP (R01567, EC 2.7.1.21). Catalysed by thymidine kinase: tdk.
* Thymidine <=> Thymine + 2-Deoxy-D-ribose 1-phosphate. Thymidine + Orthophosphate <=> Thymine + 2-Deoxy-D-ribose 1-phosphate (R01570, EC 2.4.2.4). Catalysed by thymidine phosphorylase: deoA.
* dTTP => dTMP. dTTP + H2O <=> dTMP + Diphosphate (R11323, EC 3.6.1.9, 3.6.1.-). Catalysed by nucleoside triphosphate diphosphatase: mazG (PSAL_007610); nucleoside triphosphate pyrophosphatase: yhdE (PSAL_015490), maf (PSAL_027290).
* UTP => UMP. UTP + H2O <=> UMP + Diphosphate (R00662, EC 3.6.1.9, 3.6.1.-). Catalysed by nucleoside triphosphate diphosphatase: mazG; nucleoside triphosphate pyrophosphatase: yhdE, maf.
* CTP => CMP. CTP + H2O <=> CMP + Diphosphate (R00515, EC 3.6.1.9, 3.6.1.-). Catalysed by nucleoside triphosphate diphosphatase: mazG; nucleoside triphosphate pyrophosphatase: yhdE, maf.
* Cytosine => Uracil. Cytosine + H2O <=> Uracil + Ammonia (R00974, EC 3.5.4.1). Catalysed by cytosine/creatinine deaminase: codA (PSAL_014600), codAch2 (PSAL_035880).
* CMP => Cytidine. CMP + H2O <=> Cytidine + Orthophosphate (R00511, EC 3.1.3.5). Catalysed by 5'/3'-nucleotidase: surE; 5'-nucleotidase / UDP-sugar diphosphatase: yfkN_1.
* CMP <=> CDP. ATP + CMP <=> ADP + CDP (R00512, EC 2.7.4.25). Catalysed by CMP/dCMP kinase: cmk (PSAL_031950).
* dCMP => Deoxycytidine. dCMP + H2O <=> Deoxycytidine + Orthophosphate (R01664, EC 3.1.3.5). Catalysed by 5'/3'-nucleotidase: surE; 5'-nucleotidase / UDP-sugar diphosphatase: yfkN_1.
* dCMP <=> dCDP. ATP + dCMP <=> ADP + dCDP (R01665, EC 2.7.4.25). Catalysed by CMP/dCMP kinase: cmk.
* 2'-Deoxy-5-hydroxymethylcytidine-5'-diphosphate => 2'-Deoxy-5-hydroxymethylcytidine-5'-triphosphate. 2'-Deoxy-5-hydroxymethylcytidine-5'-diphosphate + ATP <=> 2'-Deoxy-5-hydroxymethylcytidine-5'-triphosphate + ADP (R00139, EC 2.7.4.6). Catalysed by nucleoside-diphosphate kinase: ndk.
* Deoxycytidine => Deoxyuridine. Deoxycytidine + H2O <=> Deoxyuridine + Ammonia (R02485, EC 3.5.4.5). Catalysed by cytidine deaminase: cdd (PSAL_016140).
* dCTP => dUTP. dCTP + H2O <=> dUTP + Ammonia (R02325, EC 3.5.4.13). Catalysed by dCTP deaminase: dcd (PSAL_006780).
* Cytidine => Uridine. Cytidine + H2O <=> Uridine + Ammonia (R01878, EC 3.5.4.5). Catalysed by cytidine deaminase: cdd.
* 5-Methylcytosine => Thymine. 5-Methylcytosine + H2O <=> Thymine + Ammonia (R01411, EC 3.5.4.1). Catalysed by cytosine/creatinine deaminase: codA, codAch2.
* 2',3'-Cyclic UMP => 3'-UMP. 2',3'-Cyclic UMP + H2O <=> 3'-UMP (R03538, EC 3.1.4.16). Catalysed by 2',3'-cyclic-nucleotide 2'-phosphodiesterase / 3'-nucleotidase: yfkN_2 (PSAL_023770); 2',3'-cyclic-nucleotide 2'-phosphodiesterase: ymdB (PSAL_033490).
* 3'-UMP => Uridine. 3'-UMP + H2O <=> Uridine + Orthophosphate (R01877, EC 3.1.3.6). Catalysed by 2',3'-cyclic-nucleotide 2'-phosphodiesterase / 3'-nucleotidase: yfkN_2; 5'/3'-nucleotidase: surE.
* 2',3'-Cyclic CMP => 3'-CMP. 2',3'-Cyclic CMP + H2O <=> 3'-CMP (R03929, EC 3.1.4.16). Catalysed by 2',3'-cyclic-nucleotide 2'-phosphodiesterase / 3'-nucleotidase: yfkN_2; 2',3'-cyclic-nucleotide 2'-phosphodiesterase: ymdB.
* 3'-CMP => Cytidine. 3'-CMP + H2O <=> Cytidine + Orthophosphate (R02370, EC 3.1.3.6). Catalysed by 2',3'-cyclic-nucleotide 2'-phosphodiesterase / 3'-nucleotidase: yfkN_2; 5'/3'-nucleotidase: surE.

The pathway described above: Pyrimidine metabolism - Pseudooceanicola algae
KEGG pathway palw00240
Class: Metabolism > Nucleotide metabolism

[Modules complete in this genome]
* Pyrimidine ribonucleotide biosynthesis, UMP => UDP/UTP,CDP/CTP (M00052)
